Pathway: Terpenoid backbone biosynthesis - Weissella sagaensis
KEGG pathway wsa00900
Organism: Weissella sagaensis (Prokaryotes > Bacteria > Bacilli > Weissella)
Genes are placed on KEGG's reference pathway by orthology. The organism may not use every step.
Only part of this genome's gene assignments is listed here.
Class: Metabolism > Metabolism of terpenoids and polyketides

Reactions:
  (R)-Mevalonate => (R)-5-Phosphomevalonate. ATP + (R)-Mevalonate <=> ADP + (R)-5-Phosphomevalonate (R02245, EC 2.7.1.36). Catalysed by mevalonate kinase: mvk (AB9G37_03095).
  Isopentenyl diphosphate <=> Dimethylallyl diphosphate (R01123, EC 5.3.3.2). Catalysed by isopentenyl-diphosphate Delta-isomerase: fni (AB9G37_03080).
  4-(Cytidine 5'-diphospho)-2-C-methyl-D-erythritol => 2-Phospho-4-(cytidine 5'-diphospho)-2-C-methyl-D-erythritol. 4-(Cytidine 5'-diphospho)-2-C-methyl-D-erythritol + ATP <=> 2-Phospho-4-(cytidine 5'-diphospho)-2-C-methyl-D-erythritol + ADP (R05634, EC 2.7.1.148). Catalysed by 4-diphosphocytidyl-2-C-methyl-D-erythritol kinase: ispE (AB9G37_05845).
  (R)-5-Diphosphomevalonate => Isopentenyl diphosphate. ATP + (R)-5-Diphosphomevalonate <=> ADP + Orthophosphate + Isopentenyl diphosphate + CO2 (R01121, EC 4.1.1.33). Catalysed by diphosphomevalonate decarboxylase: mvaD (AB9G37_03090).
